Carbohydrate metabolism > sucrose metabolism > degradation
Chara braunii, MapMan bin assignment (PLAZA 5.0)

Identifier: 3.1.4
Parent bin: Carbohydrate metabolism > sucrose metabolism
Child terms with annotated genes: Carbohydrate metabolism > sucrose metabolism > degradation > invertase activities (1); Carbohydrate metabolism > sucrose metabolism > degradation > sucrose synthase (14); Carbohydrate metabolism > sucrose metabolism > degradation > hexokinase (1); Carbohydrate metabolism > sucrose metabolism > degradation > fructose kinase (4)

Carbohydrate metabolism > sucrose metabolism > degradation > invertase activities (1):
CBR_g45229

Carbohydrate metabolism > sucrose metabolism > degradation > sucrose synthase (14):
CBR_g17118, CBR_g17120, CBR_g17123, CBR_g17593, CBR_g23321, CBR_g41456, CBR_g41715, CBR_g4838, CBR_g49519, CBR_g49535, CBR_g55866, CBR_g55869, CBR_g55871, CBR_g6291

Carbohydrate metabolism > sucrose metabolism > degradation > hexokinase (1):
CBR_g19571

Carbohydrate metabolism > sucrose metabolism > degradation > fructose kinase (4):
CBR_g12046, CBR_g24152, CBR_g3800, CBR_g3802
